Organism: Citrus clementina
Source: MapMan bin assignment (PLAZA 5.0)

Genes assigned to this bin (3):
- LOC18032287 (protein DMR6-LIKE OXYGENASE 2)
- LOC18033347 (protein DMR6-LIKE OXYGENASE 2)
- LOC18036879 (protein DMR6-LIKE OXYGENASE 2)

MapMan bin: Phytohormone action > salicylic acid > conjugation and degradation > salicylic acid 3-hydroxylase (DLO)
Identifier: 11.8.3.4
Parent bin: Phytohormone action > salicylic acid > conjugation and degradation
